Bv9_203240_qoku targets
Beta vulgaris, PlantRegMap

Method: promoter scan with the factor's binding motif, no further support

Genes with the motif in their promoter (223):
Bv9_217850_iajk, Bv7_177650_uhzs, Bv7_158310_dwpm, Bv7_177370_dhkf, Bv2_035180_exdm, Bv9_218660_cfci, Bv1_011810_wtnm, Bv_013530_fgud, Bv2_038310_eamm, Bv1_011220_zfhk, Bv6_145290_qake, Bv7_167400_gtyj, Bv5_101561z1327, Bv_003220_kikm, Bv2_037890_dmzz, Bv8_190960_nnjy, Bv4_095350_xxiq, Bv7_160430_tnso, Bv7_165870_diie, Bv4_086871z1091, Bv6_128140_ypan, Bv3_055970_amez, Bv5_122340_gsnu, Bv7_157600_gerx, Bv8_187561z2780,
Bv7_168840_doqn, Bv3_052840_eaiz, Bv6_128280_riiq, Bv5_126511z1775, Bv3_059330_zswh, Bv8_188410_auwu, Bv2_046451z631, Bv2_025560_uzza, Bv5_120710_izip, Bv_008210_nptc, Bv6_147260_ihnw, Bv8_197630_nuix, Bv9_213250_fqrj, Bv4_082101z983, Bv9_218480_usxr, Bv6_148910_mfpw, Bv3_055570_ydpw, Bv_031150_uwon, Bv1_005370_jowg, Bv5_104260_ygxp, Bv4_074910_uyxg, Bv6_148380_saoc, Bv6_155020_ahmo, Bv4_092900_cxkx, Bv6_130630_prrx,
Bv5_126420_ggit, Bv9_218650_cczg, Bv9_221200_nqdi, Bv7_177440_hcaj, Bv5_099760_ytuw, Bv7_180600_jhen, Bv5_098680_akdh, Bv3_066080_qmgn, Bv5_117750_ncem, Bv8_199640_cewg, Bv4_092200_ypra, Bv1_021821z294, Bv6_133870_ymkm, Bv4_085000_ftde, Bv6_136220_xwyj, Bv_009910_jcmg, Bv_004980_rjip, Bv2_045900_tfmt, Bv1_002010_swde, Bv4_089260_xhgu, Bv4_078000_xygk, Bv9_211420_yrok, Bv7_156730_dwyz, Bv_030991z3693, Bv4_078370_ecrc,
Bv8_183660_jrnz, Bv4_084520_gjce, Bv_026431z2535, Bv6_140150_qojh, Bv7_179570_fmwg, Bv4_081841z980, Bv1_019840_dxos, Bv5_121800_sxgk, Bv6_130700_qjyu, Bv5_116901z1645, Bv3_068020_ojjx, Bv8_187051z2759, Bv5_106270_tgnt, Bv3_070190_ocqo, Bv2_028081z337, Bv4_082110_spad, Bv3_066070_suio, Bv6_143211z2003, Bv_009190_esjo, Bv3_052441z685, Bv_032021z3959, Bv6_152810_sjqg, Bv3_058260_fjof, Bv1_011770_noyh, Bv7_180021z2677,
Bv9_204330_zdir, Bv_010100_orfu, Bv7_162560_uueu, Bv5_098980_okfk, Bv_022311z1715, Bv9_213320_rfuq, Bv7_159680_hdfw, Bv3_055350_xnkg, Bv4_087430_utci, Bv5_108900_dofo, Bv7_163330_nqgo, Bv4_086881z1097, Bv5_103940_qmds, Bv7_180111z2682, Bv5_114390_pjnp, Bv9_218110_tmow, Bv4_089500_cumk, Bv8_183270_gofx, Bv7_166250_wdiq, Bv6_146770_zegq, Bv_014761z486, Bv6_151840_toxq, Bv4_089511z1134, Bv6_145310_mqfw, Bv6_145761z2109,
Bv_013811z436, Bv1_017540_qnxe, Bv1_020871z266, Bv3_048730_stto, Bv3_064350_xomh, Bv_019160_xjis, Bv9_223680_qtdy, Bv8_184540_fkji, Bv_015880_gjus, Bv4_090280_jmod, Bv2_046290_grax, Bv5_114610_ixzi, Bv6_138900_euqh, Bv7_177260_tufm, Bv3_058250_tnnj, Bv_013580_dteq, Bv5_117510_pqof, Bv7_179420_guqq, Bv6_133360_usrk, Bv4_090120_xupn, Bv4_086921z1103, Bv3_055960_ergr, Bv4_095950_jmpy, Bv8_197270_cziz, Bv6_154630_nrxr,
Bv6_132660_ythj, Bv5_107860_fnkj, Bv6_133350_kwiz, Bv4_092670_uetk, Bv9_204660_sksi, Bv8_183950_pehg, Bv5_100850_mhxh, Bv8_189980_dfhu, Bv5_122361z1667, Bv_026561z2571, Bv9_208371z3159, Bv9_212720_ttai, Bv_007450_ojfj, Bv3_061510_ppry, Bv_013640_epzh, Bv8_182030_rman, Bv3_056560_payn, Bv1_004970_kemp, Bv5_108880_nxff, Bv6_132340_xnpq, Bv5_125880_rfzi, Bv6_131960_mqfi, Bv9_216281z3314, Bv_017701z833, Bv7_173980_pzan,
Bv_008880_aihe, Bv1_020550_gicc, Bv5_123260_tcou, Bv2_047830_poaw, Bv7_179160_whoj, Bv9_207621z3122, Bv1_011330_uwmf, Bv_009480_cuqt, Bv7_173410_cfin, Bv3_052060_jtxa, Bv5_097910_ocer, Bv3_068151z849, Bv8_196390_xony, Bv2_039580_ddgj, Bv1_018920_ckrz, Bv6_140480_ygeh, Bv4_082800_thds, Bv3_058230_gouj, Bv7_177381z2628, Bv1_008310_exza, Bv5_115491z1637, Bv9_209390_juio, Bv1_011790_qnzs, Bv4_071400_dgow, Bv9_217940_kxya,
Bv_008711z270, Bv6_127630_kpji, Bv2_037550_faxh, Bv1_005230_jshn, Bv8_199980_gzsz, Bv7_164801z2441, Bv2_030570_wjjc, Bv4_076400_qamt, Bv2_036811z412, Bv6_133621z1811, Bv7_170100_tnms, Bv7_174660_rwnk, Bv6_135080_tfqc, Bv4_096090_gqri, Bv7_165930_mpxt, Bv_030651z3572, Bv3_061490_ruin, Bv_030131z3420, Bv_009030_uxzf, Bv9_210720_afwa, Bv3_067101z832, Bv6_145300_jsin, Bv9_219340_soxd
